KBase model GCF_000147875.1: Folate biosynthesis
Organism: Methanolacinia petrolearia DSM 11571
10 reactions and 4 genes.
The model file names no subsystems; reactions are grouped by the subsystem or pathway that their identifiers have in BiGG, VMH, KEGG or MetaCyc, so a group may be only a fragment of its pathway.

1. chorismate:L-glutamine aminotransferase (rxn01257_c0), EC 2.6.1.85
   L-Glutamine + Chorismate <-> L-Glutamate + ADC  (cytosol)
   Genes: MPET_RS04690

2. 7,8-dihydropteroate:L-glutamate ligase (ADP-forming) (rxn01603_c0), EC 6.3.2.12, 6.3.2.17
   ATP + L-Glutamate + Dihydropteroate -> ADP + Phosphate + H+ + Dihydrofolate  (cytosol)

3. 4-amino-4-deoxychorismate pyruvate-lyase (rxn03841_c0), EC 4.1.3.38
   ADC -> Pyruvate + H+ + ABEE  (cytosol)

4. 2-amino-4-hydroxy-6-hydroxymethyl-7,8-dihydropteridine:4-aminobenzoate 2-amino-4-hydroxydihydropteridine-6-methenyltransferase (rxn02200_c0), EC 2.5.1.15
   ABEE + 6-hydroxymethyl dihydropterin -> H2O + Dihydropteroate  (cytosol)

5. GTP 8,9-hydrolase (rxn00302_c0), EC 3.5.4.16
   H2O + GTP -> Formamidopyrimidine nucleoside triphosphate  (cytosol)
   Genes: mptA [MPET_RS02990]

6. formamidopyrimidine nucleoside triphosphate amidohydrolase (rxn03419_c0), EC 3.5.4.16
   H2O + Formamidopyrimidine nucleoside triphosphate <-> Formate + H+ + 2,5-Diaminopyrimidine nucleoside triphosphate  (cytosol)
   Genes: mptA [MPET_RS02990]

7. 2,5-Diaminopyrimidine nucleoside triphosphate mutase (rxn03421_c0), EC 3.5.4.16
   2,5-Diaminopyrimidine nucleoside triphosphate <-> 2,5-Diamino-6-(5'-triphosphoryl-3',4'-trihydroxy-2'-oxopentyl)- amino-4-oxopyrimidine  (cytosol)
   Genes: mptA [MPET_RS02990]

8. 2-Amino-4-hydroxy-6-(erythro-1,2,3-trihydroxypropyl) dihydropteridine triphosphate hydrolase (rxn03174_c0), EC 3.5.4.16
   2,5-Diamino-6-(5'-triphosphoryl-3',4'-trihydroxy-2'-oxopentyl)- amino-4-oxopyrimidine -> H2O + 7,8-Dihydroneopterin 3'-triphosphate  (cytosol)
   Genes: mptA [MPET_RS02990]

9. 2-Amino-4-hydroxy-6-(erythro-1,2,3-trihydroxypropyl) dihydropteridine triphosphate phosphohydrolase (alkaline optimum) (rxn03167_c0), EC 3.1.3.1
   3 H2O + 7,8-Dihydroneopterin 3'-triphosphate -> 3 Phosphate + 3 H+ + Dihydroneopterin  (cytosol)
   Genes: MPET_RS14520 and MPET_RS04755

10. 2-amino-4-hydroxy-6-(D-erythro-1,2,3-trihydroxypropyl)-7,8-dihydropteridine glycolaldehyde-lyase (rxn02504_c0), EC 4.1.2.25
   Dihydroneopterin -> Glycolaldehyde + 6-hydroxymethyl dihydropterin  (cytosol)